# Cell wall organisation > hemicellulose > xyloglucan > biosynthesis > galacturonosyltransferase (XUT1)

Organism: Beta vulgaris subsp. vulgaris
Source: MapMan bin assignment (MapMan store resource 534)

Genes assigned to this bin (2):
- bv7_174350_exki
- bv7_156510_kwjs

Identifier: 21.2.1.1.5
Parent bin: Cell wall organisation > hemicellulose > xyloglucan > biosynthesis
